Ethanol Degradation in Eutrema salsugineum

Organism: Eutrema salsugineum. PlantSEED functional roles with their genes and reactions; genes were assigned by protein similarity to curated Arabidopsis enzymes.

Alcohol dehydrogenase (EC 1.1.1.1)
  genes: Thhalv10018769m, Thhalv10025545m, Thhalv10025563m, Thhalv10000712m, Thhalv10025540m, Thhalv10025561m, Thhalv10020991m, Thhalv10025749m, Thhalv10018716m
  NAD + Ethanol <=> NADH + H+ + Acetaldehyde
Aldehyde dehydrogenase (EC 1.2.1.3)
  genes: Thhalv10010271m, Thhalv10007303m, Thhalv10011405m, Thhalv10025045m, Thhalv10022980m, Thhalv10011438m, Thhalv10024844m
  H2O + NAD + Acetaldehyde => NADH + Acetate + 2 H+
Acetyl-coenzyme A synthetase (EC 6.2.1.1)
  genes: Thhalv10027656m
  ATP + CoA + Acetate <=> PPi + AMP + Acetyl-CoA

Class: Other

MetaCyc pathways covered: ethanol degradation II